# Glutathione metabolism - Epidermidibacterium keratini
KEGG pathway eke00480
Organism: Epidermidibacterium keratini (Prokaryotes > Bacteria > Actinomycetota > Epidermidibacterium)
The steps and any description are KEGG's general ones. This genome's genes are matched to them by orthology.
Class: Metabolism > Metabolism of other amino acids

## Reactions
- L-Glutamate => gamma-L-Glutamyl-L-cysteine. ATP + L-Glutamate + L-Cysteine <=> ADP + Orthophosphate + gamma-L-Glutamyl-L-cysteine (R00894, EC 6.3.2.2). Catalysed by glutamate---cysteine ligase / carboxylate-amine ligase: EK0264_15220.
- 5-Oxoproline => L-Glutamate. ATP + 5-Oxoproline + 2 H2O <=> ADP + Orthophosphate + L-Glutamate (R00251, EC 3.5.2.9). Catalysed by 5-oxoprolinase (ATP-hydrolysing) subunit A: pxpA (EK0264_00165), pxpA (EK0264_11470).
- Glutathione => Glutathione disulfide. Hydrogen peroxide + 2 Glutathione <=> Glutathione disulfide + 2 H2O (R00274, EC 1.11.1.9). Catalysed by glutathione peroxidase: EK0264_18175.
- Glutathione => Cys-Gly + L-Glutamate. Glutathione + H2O <=> Cys-Gly + L-Glutamate (R00494, EC 3.4.19.13). Catalysed by gamma-glutamyltranspeptidase / glutathione hydrolase: EK0264_10030, EK0264_03940.
- Cys-Gly => Glycine + L-Cysteine. Cys-Gly + H2O <=> L-Cysteine + Glycine (R00899, EC 3.4.11.1, 3.4.11.2). Catalysed by leucyl aminopeptidase: EK0264_02225; aminopeptidase N: pepN (EK0264_03250).
- Glutathione + L-Amino acid => (5-L-Glutamyl)-L-amino acid + Cys-Gly. Glutathione + L-Amino acid <=> Cys-Gly + (5-L-Glutamyl)-L-amino acid (R01262, EC 2.3.2.2). Catalysed by gamma-glutamyltranspeptidase / glutathione hydrolase: EK0264_10030, EK0264_03940.
- R-S-Glutathione => R-S-Cysteinylglycine + L-Glutamate. R-S-Glutathione + H2O <=> R-S-Cysteinylglycine + L-Glutamate (R03916, EC 2.3.2.2). Catalysed by gamma-glutamyltranspeptidase / glutathione hydrolase: EK0264_10030, EK0264_03940.
- R-S-Cysteinylglycine => S-Substituted L-cysteine + Glycine. R-S-Cysteinylglycine + H2O <=> S-Substituted L-cysteine + Glycine (R04951, EC 3.4.11.1, 3.4.11.2). Catalysed by leucyl aminopeptidase: EK0264_02225; aminopeptidase N: pepN.
- NADP+ => NADPH. Isocitrate + NADP+ <=> 2-Oxoglutarate + CO2 + NADPH + H+ (R00267, EC 1.1.1.42). Catalysed by isocitrate dehydrogenase: EK0264_14965.
- NADP+ => NADPH. 6-Phospho-D-gluconate + NADP+ <=> D-Ribulose 5-phosphate + CO2 + NADPH + H+ (R01528, EC 1.1.1.44). Catalysed by 6-phosphogluconate dehydrogenase: gnd (EK0264_09415).
- NADP+ => NADPH. beta-D-Glucose 6-phosphate + NADP+ <=> D-Glucono-1,5-lactone 6-phosphate + NADPH + H+ (R02736, EC 1.1.1.363, 1.1.1.49). Catalysed by glucose-6-phosphate 1-dehydrogenase: EK0264_09145, EK0264_18835.
- Putrescine => Spermidine. S-Adenosylmethioninamine + Putrescine <=> 5'-Methylthioadenosine + Spermidine (R01920, EC 2.5.1.16). Catalysed by spermidine synthase: EK0264_13400.
- Cadaverine => Aminopropylcadaverine. S-Adenosylmethioninamine + Cadaverine <=> 5'-Methylthioadenosine + Aminopropylcadaverine (R08359, EC 2.5.1.16). Catalysed by spermidine synthase: EK0264_13400.
